Organism: Natribaculum luteum IBRC-M 10912, genome GCF_023008545.1 (Euryarchaeota); 11 of 18 orthologous groups of one pathway present.

- Pgi, Glucose-6-phosphate isomerase (COG0166; EC 5.3.1.9): MU558_RS09775 (WP_246966001.1, 431 aa)
- OxdD, Oxalate decarboxylase/archaeal phosphoglucose isomerase (COG2140; EC 5.3.1.9): MU558_RS12345 (WP_246966575.1, 140 aa)
- RbsK, 6-phosphofructokinase, ribokinase family (COG0524; EC 2.7.1.11): MU558_RS05155 (WP_246972542.1, 317 aa), MU558_RS06805 (WP_246973244.1, 314 aa), MU558_RS10595 (WP_246966242.1, 293 aa), MU558_RS15760 (WP_246968540.1, 322 aa)
- Pfk2, ADP-dependent 6-phosphofructokinase (COG4809; EC 2.7.1.146): MU558_RS12475 (WP_246966600.1, 462 aa)
- FbaB, Fructose bisphosphate aldolase, class IA (COG1830; EC 4.1.2.13): MU558_RS11400 (WP_246966395.1, 264 aa), MU558_RS12450 (WP_246966595.1, 262 aa)
- TpiA, Triosephosphate isomerase (COG0149; EC 5.3.1.1): MU558_RS13055 (WP_246966737.1, 214 aa), MU558_RS14010 (WP_246967216.1, 229 aa)
- GapA, Glyceraldehyde-3-phosphate dehydrogenase (COG0057; EC 1.2.1.12): MU558_RS05340 (WP_246972610.1, 337 aa), MU558_RS22525 (WP_246975723.1, 356 aa)
- Pgk, 3-phosphoglycerate kinase (COG0126; EC 2.7.2.3): MU558_RS15140 (WP_246968086.1, 406 aa), MU558_RS22530 (WP_246975725.1, 402 aa)
- GpmI, Phosphoglycerate mutase, BPG-independent (COG0696; EC 5.4.2.12): MU558_RS10385 (WP_246966197.1, 504 aa)
- Eno, Enolase (COG0148; EC 4.2.1.11): MU558_RS14415 (WP_246967478.1, 401 aa)
- PykF, Pyruvate kinase (COG0469; EC 2.7.1.40): MU558_RS11500 (WP_246966414.1, 585 aa)
Not found in this genome: Glk (COG0837), Hxk (COG5026), PfkA (COG0205), Fba (COG0191), Fba1 (COG3588), GpmA (COG0588), ApgM (COG3635)

Pathway or system: Glycolysis.
